Selenocysteinyl-tRNA(Sec) biosynthesis in Halobacillus litoralis

Class: Aminoacyl-tRNA biosynthesis. Proteins placed by automatic annotation (unreviewed entries).

Sub-pathway: L-seryl-tRNA(Sec) from L-serine and tRNA(Sec)
Step 1 of 1: serine--tRNA ligase (EC 6.1.1.11). Genes: serS (HLI_11905, A0A410MDT4), serS (GLV98_14330, A0A845E941)
  tRNA(Sec) + L-serine + ATP = L-seryl-tRNA(Sec) + AMP + diphosphate + H(+) [RHEA:42580]
  tRNA(Ser) + L-serine + ATP = L-seryl-tRNA(Ser) + AMP + diphosphate + H(+) [RHEA:12292]
